# 1,6-Anhydro-N-acetylmuramic Acid Recycling (SMP0478919, PW500764)

Organism: Kingella oralis ATCC 51147
Category: Metabolite Pathway / Metabolic
Propagated by homology from SMP0002076

## Summary
Most bacteria, including Escherichia coli, are composed of murein which protects and stabilizes the cell wall. Over half of the murein is broken down by Escherichia coli and recycled for the next generation. The main muropeptide is GlcNAc-anhydro-N-acetylmuramic acid (anhMurNAc)-l-Ala-γ-d-Glu-meso-Dap-d-Ala which enters the cytoplasm by AmpG protein. The peptide is then released from the muropeptide. 1,6-Anhydro-N-acetylmuramic acid (anhMurNAc) is recycled by its conversion to N-acetylglucosamine-phosphate (GlcNAc-P). The sugar is phosphorylated by anhydro-N-acetylmuramic acid kinase (AnmK) to produce MurNAc-P. Etherase cleaves MurNAc-P to produce N-acetyl-D-glucosamine 6-phosphate. The product can undergo further degradation or be recycled into peptidoglycan monomers. The pathway's final product is a peptidoglycan biosynthesis precursor, UDP-N-acetyl-α-D-muramate. The enzyme muropeptide ligase (mpl), attaches the recovered Ala-Glu-DAP tripeptide to the precursor UDP-N-acetyl-α-D-muramate to return to the peptide to the peptidoglycan biosynthetic pathway to synthesize the cell wall.

## Reactions among these elements
1. 1,6-anhydro-N-acetyl-β-muramate + Adenosine triphosphate + Water => N-Acetylmuramate 6-phosphate + Adenosine diphosphate + Hydrogen Ion; enzyme: Anhydro-N-acetylmuramic acid kinase
2. D-glucosamine 6-phosphate <=> Glucosamine-1P; enzyme: phosphoglucosamine mutase

## Proteins
Bifunctional protein glmU; Beta-hexosaminidase; 1,6-anhydro-N-acetylmuramyl-L-alanine amidase AmpD; Anhydro-N-acetylmuramic acid kinase; Phosphoglucosamine mutase

## Genes in the diagram
glmU, nagZ, GCWU000324_02899, anmK, GCWU000324_01487, GCWU000324_00541, glmM

## Compounds and other labels in the diagram
1,6-anhydro-N-acetyl-β-muramate; Acetic acid; Acetyl-CoA; Adenosine diphosphate; Adenosine triphosphate; Coenzyme A; D-glucosamine 6-phosphate; D-Lactic acid; diphosphate; GlcNAc-1,6-anhMurNAc-L-Ala-?-D-Glu-DAP-D-Ala; Glucosamine-1P; Hydrogen Ion; L-Ala-γ-D-Glu-DAP-D-Ala; Lipopolysaccharide; N-Acetyl-D-glucosamine; N-Acetyl-D-Glucosamine 6-Phosphate; N-Acetyl-glucosamine 1-phosphate; N-acetyl-β-D-glucosamine(anhydrous)-N-acetylmuramate; N-Acetylmuramate 6-phosphate; Protein; Uridine diphosphate-N-acetylglucosamine; Uridine triphosphate; Water